Ribosome 30S subunit in Dermatophilus congolensis NCTC13039

Genome GCF_900187045.1 (Actinomycetota); 20 of 21 orthologous groups present.

- RpsA, Ribosomal protein S1 (COG0539): CKV89_RS08715 (WP_028326338.1, 484 aa)
- RpsB, Ribosomal protein S2 (COG0052): CKV89_RS05295 (WP_028326986.1, 275 aa)
- RpsC, Ribosomal protein S3 (COG0092): CKV89_RS09940 (WP_028326543.1, 273 aa)
- RpsD, Ribosomal protein S4 or related protein (COG0522): CKV89_RS09840 (WP_028326524.1, 202 aa)
- RpsE, Ribosomal protein S5 (COG0098): CKV89_RS09885 (WP_028326533.1, 210 aa)
- RpsF, Ribosomal protein S6 (COG0360): CKV89_RS02215 (WP_028327198.1, 95 aa)
- RpsG, Ribosomal protein S7 (COG0049): CKV89_RS09990 (WP_028326553.1, 156 aa)
- RpsH, Ribosomal protein S8 (COG0096): CKV89_RS09900 (WP_028326536.1, 132 aa)
- RpsI, Ribosomal protein S9 (COG0103): CKV89_RS09810 (WP_028326519.1, 168 aa)
- RpsJ, Ribosomal protein S10 (COG0051): CKV89_RS09975 (WP_006946210.1, 102 aa)
- RpsK, Ribosomal protein S11 (COG0100): CKV89_RS09845 (WP_028326525.1, 135 aa)
- RpsL, Ribosomal protein S12 (COG0048): CKV89_RS09995 (WP_028326554.1, 124 aa)
- RpsM, Ribosomal protein S13 (COG0099): CKV89_RS09850 (WP_028326526.1, 125 aa)
- RpsN, Ribosomal protein S14 (COG0199): CKV89_RS09905 (WP_084440849.1, 61 aa), CKV89_RS10180 (WP_028326583.1, 101 aa)
- RpsO, Ribosomal protein S15P/S13E (COG0184): CKV89_RS06935 (WP_028327834.1, 89 aa)
- RpsP, Ribosomal protein S16 (COG0228): CKV89_RS05205 (WP_028326999.1, 158 aa)
- RpsQ, Ribosomal protein S17 (COG0186): CKV89_RS09925 (WP_028326540.1, 91 aa)
- RpsR, Ribosomal protein S18 (COG0238): CKV89_RS02225 (WP_028327196.1, 78 aa)
- RpsS, Ribosomal protein S19 (COG0185): CKV89_RS09950 (WP_028326545.1, 93 aa)
- RpsT, Ribosomal protein S20 (COG0268): CKV89_RS07180 (WP_028327693.1, 86 aa)
Not found in this genome: RpsU (COG0828)
